L-isoleucine biosynthesis in Pseudoalteromonas ruthenica

Class: Amino-acid biosynthesis. Proteins placed by automatic annotation (unreviewed entries).

Sub-pathway: 2-oxobutanoate from L-threonine
Step 1 of 1: threonine ammonia-lyase (EC 4.3.1.19). Genes: ilvA (TW72_13930, A0A0F4PIY6)
  L-threonine = 2-oxobutanoate + NH4(+) [RHEA:22108]

Sub-pathway: L-isoleucine from 2-oxobutanoate
Step 1 of 4: acetolactate synthase (EC 2.2.1.6). Genes: TW72_07300 (A0A0F4PJD1), TW72_13950 (A0A0F4PJI1), ilvH (TW72_07305, A0A0F4PYL3)
  2 pyruvate + H(+) = (2S)-2-acetolactate + CO2 [RHEA:25249]
Step 2 of 4: ketol-acid reductoisomerase (NADP(+)) (EC 1.1.1.86); ketol-acid reductoisomerase [NAD(P)(+)] (EC 1.1.1.383). Genes: TW72_04535 (A0A0F4Q3J2)
  (2R)-2,3-dihydroxy-3-methylbutanoate + NADP(+) = (2S)-2-acetolactate + NADPH + H(+) [RHEA:22068]
Step 3 of 4: dihydroxy-acid dehydratase (EC 4.2.1.9). Genes: ilvD (TW72_13935, A0A0F4PHY4)
  (2R)-2,3-dihydroxy-3-methylbutanoate = 3-methyl-2-oxobutanoate + H2O [RHEA:24809]
  (2R,3R)-2,3-dihydroxy-3-methylpentanoate = (S)-3-methyl-2-oxopentanoate + H2O [RHEA:27694]
Step 4 of 4: branched-chain-amino-acid transaminase (EC 2.6.1.42). Genes: ilvE (TW72_13940, A0A0F4PTP6)
  L-leucine + 2-oxoglutarate = 4-methyl-2-oxopentanoate + L-glutamate [RHEA:18321]
  L-valine + 2-oxoglutarate = 3-methyl-2-oxobutanoate + L-glutamate [RHEA:24813]
  L-isoleucine + 2-oxoglutarate = (S)-3-methyl-2-oxopentanoate + L-glutamate [RHEA:24801]
